Oxidoreductases: oxidizing metal ions (EC 1.16) in the metabolic network rhea_ARCFU of Archaeoglobus fulgidus (strain ATCC 49558 / DSM 4304 / JCM 9628 / NBRC 100126 / VC-16)

- ferric-chelate reductase [NAD(P)H]: 2 a Fe(III)-siderophore + NADH <=> 2 a Fe(II)-siderophore + NAD(+) [generic compartment 1]. Genes: feR. EC 1.16.1.10
- ferric-chelate reductase [NAD(P)H]: 2 a Fe(III)-siderophore + NADPH <=> 2 a Fe(II)-siderophore + NADP(+) [generic compartment 1]. Genes: feR. EC 1.16.1.10
